A KEGG organism pathway
Organism: Mycobacterium tuberculosis H37Rv (Prokaryotes > Bacteria > Actinomycetota > Mycobacterium)
Projected from a reference pathway through KEGG orthologs, so not all of it need apply to this organism.

Reactions:
- L-Tyrosine => L-Tyrosyl-tRNA(Tyr). ATP + L-Tyrosine + tRNA(Tyr) <=> AMP + Diphosphate + L-Tyrosyl-tRNA(Tyr) (R02918, EC 6.1.1.1). Catalysed by tyrosyl-tRNA synthetase: RVBD_1689.
- L-Alanine => L-Alanyl-tRNA. ATP + L-Alanine + tRNA(Ala) <=> AMP + Diphosphate + L-Alanyl-tRNA (R03038, EC 6.1.1.7). Catalysed by alanyl-tRNA synthetase: RVBD_2555c.
- L-Arginine => L-Arginyl-tRNA(Arg). ATP + L-Arginine + tRNA(Arg) <=> AMP + Diphosphate + L-Arginyl-tRNA(Arg) (R03646, EC 6.1.1.19). Catalysed by arginyl-tRNA synthetase: RVBD_1292.
- L-Asparaginyl-tRNA(Asn) => L-Aspartyl-tRNA(Asn). L-Asparaginyl-tRNA(Asn) + L-Glutamate + Orthophosphate + ADP <=> L-Aspartyl-tRNA(Asn) + L-Glutamine + ATP + H2O (R04212, EC 6.3.5.6). Catalysed by aspartyl-tRNA(Asn)/glutamyl-tRNA(Gln) amidotransferase subunit A: RVBD_3011c; aspartyl-tRNA(Asn)/glutamyl-tRNA(Gln) amidotransferase subunit B: RVBD_3009c; aspartyl-tRNA(Asn)/glutamyl-tRNA(Gln) amidotransferase subunit C: RVBD_3012c.
- L-Cysteine => L-Cysteinyl-tRNA(Cys). ATP + L-Cysteine + tRNA(Cys) <=> AMP + Diphosphate + L-Cysteinyl-tRNA(Cys) (R03650, EC 6.1.1.16). Catalysed by cysteinyl-tRNA synthetase: RVBD_3580c.
- Glutaminyl-tRNA => L-Glutamyl-tRNA(Gln). Glutaminyl-tRNA + L-Glutamate + Orthophosphate + ADP <=> L-Glutamyl-tRNA(Gln) + L-Glutamine + ATP + H2O (R03905, EC 6.3.5.7). Catalysed by aspartyl-tRNA(Asn)/glutamyl-tRNA(Gln) amidotransferase subunit A: RVBD_3011c; aspartyl-tRNA(Asn)/glutamyl-tRNA(Gln) amidotransferase subunit B: RVBD_3009c; aspartyl-tRNA(Asn)/glutamyl-tRNA(Gln) amidotransferase subunit C: RVBD_3012c.
- Glycine => Glycyl-tRNA(Gly). ATP + Glycine + tRNA(Gly) <=> AMP + Diphosphate + Glycyl-tRNA(Gly) (R03654, EC 6.1.1.14). Catalysed by glycyl-tRNA synthetase: RVBD_2357c.
- L-Histidine => L-Histidyl-tRNA(His). ATP + L-Histidine + tRNA(His) <=> AMP + Diphosphate + L-Histidyl-tRNA(His) (R03655, EC 6.1.1.21). Catalysed by histidyl-tRNA synthetase: RVBD_2580c.
- L-Isoleucine => L-Isoleucyl-tRNA(Ile). ATP + L-Isoleucine + tRNA(Ile) <=> AMP + Diphosphate + L-Isoleucyl-tRNA(Ile) (R03656, EC 6.1.1.5). Catalysed by isoleucyl-tRNA synthetase: RVBD_1536.
- L-Leucine => L-Leucyl-tRNA. ATP + L-Leucine + tRNA(Leu) <=> AMP + Diphosphate + L-Leucyl-tRNA (R03657, EC 6.1.1.4). Catalysed by leucyl-tRNA synthetase: RVBD_0041.
- L-Lysine => L-Lysyl-tRNA. ATP + L-Lysine + tRNA(Lys) <=> AMP + Diphosphate + L-Lysyl-tRNA (R03658, EC 6.1.1.6). Catalysed by lysyl-tRNA synthetase, class II: RVBD_1640c, RVBD_3598c.
- L-Methionine => L-Methionyl-tRNA. ATP + L-Methionine + tRNA(Met) <=> AMP + Diphosphate + L-Methionyl-tRNA (R03659, EC 6.1.1.10). Catalysed by methionyl-tRNA synthetase: RVBD_1007c.
- L-Methionyl-tRNA + 10-Formyltetrahydrofolate <=> Tetrahydrofolate + N-Formylmethionyl-tRNA (R03940, EC 2.1.2.9). Catalysed by methionyl-tRNA formyltransferase: RVBD_1406.
- L-Phenylalanine => L-Phenylalanyl-tRNA(Phe). ATP + L-Phenylalanine + tRNA(Phe) <=> AMP + Diphosphate + L-Phenylalanyl-tRNA(Phe) (R03660, EC 6.1.1.20). Catalysed by phenylalanyl-tRNA synthetase alpha chain: RVBD_1649; phenylalanyl-tRNA synthetase beta chain: RVBD_1650.
- L-Proline => L-Prolyl-tRNA(Pro). ATP + L-Proline + tRNA(Pro) <=> AMP + Diphosphate + L-Prolyl-tRNA(Pro) (R03661, EC 6.1.1.15). Catalysed by prolyl-tRNA synthetase: RVBD_2845c.
- L-Serine => L-Seryl-tRNA(Ser). ATP + L-Serine + tRNA(Ser) <=> AMP + Diphosphate + L-Seryl-tRNA(Ser) (R03662, EC 6.1.1.11). Catalysed by seryl-tRNA synthetase: RVBD_3834c.
- L-Threonine => L-Threonyl-tRNA(Thr). ATP + L-Threonine + tRNA(Thr) <=> AMP + Diphosphate + L-Threonyl-tRNA(Thr) (R03663, EC 6.1.1.3). Catalysed by threonyl-tRNA synthetase: RVBD_2614c.
- L-Tryptophan => L-Tryptophanyl-tRNA(Trp). ATP + L-Tryptophan + tRNA(Trp) <=> AMP + Diphosphate + L-Tryptophanyl-tRNA(Trp) (R03664, EC 6.1.1.2). Catalysed by tryptophanyl-tRNA synthetase: RVBD_3336c.
- L-Valine => L-Valyl-tRNA(Val). ATP + L-Valine + tRNA(Val) <=> AMP + Diphosphate + L-Valyl-tRNA(Val) (R03665, EC 6.1.1.9). Catalysed by valyl-tRNA synthetase: RVBD_2448c.
- L-Aspartate => L-Aspartyl-tRNA(Asp). tRNA(Asp) + L-Aspartate + ATP <=> L-Aspartyl-tRNA(Asp) + Diphosphate + AMP (R05577, EC 6.1.1.12). Catalysed by aspartyl-tRNA synthetase: RVBD_2572c.
- L-Glutamate => L-Glutamyl-tRNA(Glu). tRNA(Glu) + L-Glutamate + ATP <=> L-Glutamyl-tRNA(Glu) + Diphosphate + AMP (R05578, EC 6.1.1.17). Catalysed by glutamyl-tRNA synthetase: RVBD_2992c.
- L-Serine => L-Seryl-tRNA(Sec). ATP + L-Serine + tRNA(Sec) <=> AMP + Diphosphate + L-Seryl-tRNA(Sec) (R08218, EC 6.1.1.11). Catalysed by seryl-tRNA synthetase: RVBD_3834c.

Other genes on the map:
- RVBD_6000: tRNA-Ile [K14227]
- RVBD_6001: tRNA-Ala [K14218]
- RVBD_6002: tRNA-Leu [K14228]
- RVBD_6003: tRNA-Gly [K14225]
- RVBD_6004: tRNA-Tyr [K14236]
- RVBD_6005: tRNA-Thr [K14234]
- RVBD_6006: tRNA-Met [K14230]
- RVBD_6007: tRNA-Trp [K14235]
- RVBD_6008: tRNA-Thr [K14234]
- RVBD_6009: tRNA-Lys [K14229]
- RVBD_6010: tRNA-Glu [K14224]
- RVBD_6011: tRNA-Asp [K14221]
- RVBD_6012: tRNA-Phe [K14231]
- RVBD_6013: tRNA-Arg [K14219]
- RVBD_6014: tRNA-Ala [K14218]
- RVBD_6015: tRNA-Gln [K14223]
- RVBD_6016: tRNA-Leu [K14228]
- RVBD_6017: tRNA-Arg [K14219]
- RVBD_6021: tRNA-Leu [K14228]
- RVBD_6022: tRNA-Leu [K14228]
- RVBD_6023: tRNA-Pro [K14232]
- RVBD_6024: tRNA-Leu [K14228]
- RVBD_6025: tRNA-Val [K14237]
- RVBD_6026: tRNA-Met [K14230]
- RVBD_6027: tRNA-Asn [K14220]
- RVBD_6028: tRNA-Pro [K14232]
- RVBD_6029: tRNA-Gly [K14225]
- RVBD_6030: tRNA-Arg [K14219]
- RVBD_6031: tRNA-His [K14226]
- RVBD_6032: tRNA-Lys [K14229]
- RVBD_6033: tRNA-Val [K14237]
- RVBD_6034: tRNA-Gly [K14225]
- RVBD_6035: tRNA-Cys [K14222]
- RVBD_6036: tRNA-Val [K14237]
- RVBD_6037: tRNA-Glu [K14224]
- RVBD_6038: tRNA-Gln [K14223]
- RVBD_6039: tRNA-Ala [K14218]
- RVBD_6040: tRNA-Met [K14230]
- RVBD_6041: tRNA-Thr [K14234]
- RVBD_6042: tRNA-Pro [K14232]
- RVBD_6043: tRNA-Ser [K14233]
- RVBD_6044: tRNA-Ser [K14233]
- RVBD_6045: tRNA-Arg [K14219]
- RVBD_6046: tRNA-Ser [K14233]
- RVBD_6047: tRNA-Ser [K14233]

Compounds on the reference map, across all species:
L-Glutamate; Glycine; L-Alanine; L-Lysine; L-Aspartate; L-Arginine; L-Glutamine; L-Serine; L-Methionine; L-Tryptophan; L-Phenylalanine; L-Tyrosine; L-Cysteine; Tetrahydrofolate; L-Leucine; L-Histidine; L-Proline; L-Asparagine; L-Valine; L-Threonine; 10-Formyltetrahydrofolate; L-Isoleucine; L-Alanyl-tRNA; O-Phospho-L-serine; L-Lysyl-tRNA; L-Leucyl-tRNA; L-Arginyl-tRNA(Arg); Glutaminyl-tRNA; Glycyl-tRNA(Gly); L-Methionyl-tRNA; L-Seryl-tRNA(Ser); L-Valyl-tRNA(Val); L-Prolyl-tRNA(Pro); L-Tyrosyl-tRNA(Tyr); L-Aspartyl-tRNA(Asp); L-Glutamyl-tRNA(Glu); L-Histidyl-tRNA(His); L-Threonyl-tRNA(Thr); L-Cysteinyl-tRNA(Cys); L-Isoleucyl-tRNA(Ile); N-Formylmethionyl-tRNA; L-Asparaginyl-tRNA(Asn); L-Phenylalanyl-tRNA(Phe); L-Tryptophanyl-tRNA(Trp); L-Glutamyl-tRNA(Gln); L-Aspartyl-tRNA(Asn); L-Seryl-tRNA(Sec); L-Selenocysteinyl-tRNA(Sec); L-Pyrrolysine; O-Phosphoseryl-tRNA(Sec); O-Phosphoseryl-tRNA(Cys); L-Pyrrolysyl-tRNA(Pyl)

This pathway is Aminoacyl-tRNA biosynthesis - Mycobacterium tuberculosis H37Rv.
KEGG pathway mtv00970
Class: Genetic Information Processing > Translation

Related pathways:
- Alanine, aspartate and glutamate metabolism; Glycine, serine and threonine metabolism; Cysteine and methionine metabolism; Valine, leucine and isoleucine biosynthesis; Lysine biosynthesis; Arginine and proline metabolism; Histidine metabolism; Tryptophan metabolism; Phenylalanine, tyrosine and tryptophan biosynthesis
